Phosphatidylethanolamine biosynthesis in Neoroseomonas marina

Class: Phospholipid metabolism. Proteins placed by automatic annotation (unreviewed entries).

Sub-pathway: phosphatidylethanolamine from CDP-diacylglycerol
Step 2 of 2: phosphatidylserine decarboxylase (EC 4.1.1.65). Genes: psd (GWK16_11495, A0A848EEV5)
  a 1,2-diacyl-sn-glycero-3-phospho-L-serine + H(+) = a 1,2-diacyl-sn-glycero-3-phosphoethanolamine + CO2 [RHEA:20828]
